LPS core biosynthesis in Parashewanella curva

Class: Bacterial outer membrane biogenesis. Proteins placed by automatic annotation (unreviewed entries).

Member: D-glycero-beta-D-manno-heptose 1-phosphate adenylyltransferase (EC 2.7.7.70); D-glycero-beta-D-manno-heptose-7-phosphate kinase (EC 2.7.1.167). Genes: hldE (D5018_00950, A0A3L8Q201)
  D-glycero-beta-D-manno-heptose 1-phosphate + ATP + H(+) = ADP-D-glycero-beta-D-manno-heptose + diphosphate [RHEA:27465]
  D-glycero-beta-D-manno-heptose 7-phosphate + ATP = D-glycero-beta-D-manno-heptose 1,7-bisphosphate + ADP + H(+) [RHEA:27473]
Member: lipid IVA 3-deoxy-D-manno-octulosonic acid transferase (EC 2.4.99.12). Genes: D5018_04860 (A0A3L8Q1S3)
  lipid IVA (E. coli) + CMP-3-deoxy-beta-D-manno-octulosonate = alpha-Kdo-(2->6)-lipid IVA (E. coli) + CMP + H(+) [RHEA:28066]
Member: 3-deoxy-D-manno-octulosonic acid kinase (EC 2.7.1.166). Genes: kdkA (D5018_04855, A0A3L8PZX2)
  an alpha-Kdo-(2->6)-lipid IVA + ATP = a 4-O-phospho-alpha-Kdo-(2->6)-lipid IVA + ADP + H(+) [RHEA:74271]
